D-alanine biosynthesis in Terriglobus roseus DSM 18391

Class: Amino-acid biosynthesis. Proteins placed by automatic annotation (unreviewed entries).

Sub-pathway: D-alanine from L-alanine
Step 1 of 1: alanine racemase (EC 5.1.1.1). Genes: Terro_0252 (I3ZBI3)
  L-alanine = D-alanine [RHEA:20249]
